pyrimidine ribonucleotides interconversion

Organism: Cucumis sativus
Source: CucumberCyc enzyme list, placed on PMN pathways by enzyme name (computationally predicted pathway/genome database)

Reactions in order:
1. 2 H2O + UTP => 2 H+ + 2 phosphate + UMP (EC 3.6.1.5; RXN-12199)
   no enzyme is linked to this step in the database
   follows step 5
2. UDP + H2O => phosphate + UMP + H+ (EC 3.6.1.6; RXN-12197)
   no enzyme is linked to this step in the database
   follows step 3
3. ATP + UMP => ADP + UDP (EC 2.7.4.22, 2.7.4.14; RXN-12002)
   enzyme: UMP kinase, encoded by Cucsa.251530, Cucsa.378670, Cucsa.257020, Cucsa.362400, Cucsa.101060
   follows step 1
4. H2O + UTP => H+ + phosphate + UDP (EC 3.6.1.15; RXN-12196)
   no enzyme is linked to this step in the database
   follows step 5
5. ATP + UDP => ADP + UTP (EC 2.7.4.6; UDPKIN-RXN)
   no enzyme is linked to this step in the database
   follows step 3
6. ATP + UTP + L-glutamine + H2O => 2 H+ + ADP + phosphate + CTP + L-glutamate (EC 6.3.4.2; CTPSYN-RXN)
   enzyme: CTP synthetase, encoded by Cucsa.117260, Cucsa.205180, Cucsa.049070, Cucsa.217330, Cucsa.240220
7. H2O + CTP => H+ + phosphate + CDP (EC 3.6.1.15; RXN-12195)
   no enzyme is linked to this step in the database
8. ADP + CTP => ATP + CDP (EC 2.7.4.6; CDPKIN-RXN)
   no enzyme is linked to this step in the database
   follows step 6
9. CDP + H2O => phosphate + CMP + H+ (EC 3.6.1.6; RXN-12198)
   no enzyme is linked to this step in the database
   follows step 7, 11
10. 2 H2O + CTP => 2 H+ + 2 phosphate + CMP (EC 3.6.1.5; RXN-12200)
   no enzyme is linked to this step in the database
   follows step 6
11. ATP + CMP <=> ADP + CDP (EC 2.7.4.14, 2.7.4.25; RXN-11832)
   enzyme: CMP kinase, encoded by Cucsa.251530, Cucsa.257020, Cucsa.362400
   follows step 9

Genes (10): Cucsa.251530, Cucsa.378670, Cucsa.257020, Cucsa.362400, Cucsa.101060, Cucsa.117260, Cucsa.205180, Cucsa.049070, Cucsa.217330, Cucsa.240220

Identifier: PWY-5687
Synonyms: pyrimidine biosynthesis
Pathway class: Pyrimidine Nucleotide Biosynthesis
Linked pathways: UMP -> UMP biosynthesis I

Summary (from the reference record of this pathway):
General Background Pyrimidine and purine nucleotides represent fundamental compounds central to both primary metabolism and many aspects of secondary plant metabolism. Involved in many cellular processes, pyrimidines are considered of vital importance for growth, development and reproduction [PMID 16669783, 9576794]. The de novo biosynthesis of pyrimidine ribonucleotides gives rise to uridine-5'-phosphate (UMP) from which all other pyrimidines within the cell are derived. Further phosphotransfer and nucleotide modification reactions (illustrated in this pathway) convert the monophosphate to diphosphate and triphosphate nucleotides. UDP is of special importance as it serves as a glycosyl carrier in a plethora of reactions involved in many primary and secondary metabolism pathways. About This Pathway The pyrimidine nucleotide metabolism enclosing phosphotransfer and nucleotide modification routes appears to connect to a network of interacting metabolic pathways involved in growth and development which is not well understood [PMID 15561724]. The first enzyme of the pathway, uridylate kinase, catalyzes the phosphorylation of UMP to form UDP. The enzyme from plants catalyzes both the formation of UDP and CDP from their corresponding monophosphates, and was thus named UMP/CMP kinase [PMID 15604701]. The conserved glycine-rich sequence GGPG(S/A)GK, a hallmark for all eukaryotic monophosphokinases [PMID 17143579], has been found of significant importance for ATP binding and enzyme catalysis [PMID 1303803]. The next enzyme in the pathway, nucleoside diphosphate kinase (NDK), catalyzes a reaction in which the terminal phosphate of a nucleoside-triphosphate is transferred to a nucleoside-diphosphate - in this case, the transfer of a phosphate from ATP to UDP, forming UTP. The enzyme has a broad substrate specificity, and is involved in the biosynthesis of several nucleoside-triphosphates, including formation of CTP from CDP. In Arabidopsis thaliana the enzyme is encoded by a small gene family and has been demonstrated to mediate polar auxin transport in plants [PMID 15927941] and interact with other proteins conferring stress tolerance [PMID 12506203]. Interconversion between thymidine and cytidine nucleosides is made possible by the glutamine (or ammonia)-dependnet enzyme CTP synthetase.
